Galactose metabolism in Litoreibacter arenae DSM 19593

Class: Carbohydrate metabolism. Proteins placed by automatic annotation (unreviewed entries).

Member: UDP-glucose 4-epimerase (EC 5.1.3.2). Genes: thalar_03327 (S9QCG0)
  UDP-alpha-D-glucose = UDP-alpha-D-galactose [RHEA:22168]
